ABHD14A
Organism: Homo sapiens
Evidence: text mining, prediction, high-throughput screens or automatic expansion of pathway diagrams; not curated as such by hand
Identifier: Q9BUJ0
Protein name: Protein ABHD14A

Text-mined or predicted regulation:
- ZIC1 (Zinc finger protein ZIC 1) induces transcription of ABHD14A [GEREDB; PMID 14667578]
- Transcription factors without a cited paper, each regulates transcription of ABHD14A: CEBPA, EGR1, ETS1, PRDM14, TFAP2C [PAZAR, DoRothEA confidence D]; CTCF [HOCOMOCO, JASPAR, PAZAR, DoRothEA confidence C]

Intercellular roles and location: intracellular, transmembrane